A KEGG organism pathway
Organism: Aliarcobacter butzleri RM4018 (Prokaryotes > Bacteria > Campylobacterota > Aliarcobacter)
Genes are placed on KEGG's reference pathway by orthology. The organism may not use every step.

[Reactions]
L-Tyrosine <=> 3-(4-Hydroxyphenyl)pyruvate. L-Tyrosine + 2-Oxoglutarate <=> 3-(4-Hydroxyphenyl)pyruvate + L-Glutamate (R00734, EC 2.6.1.1, 2.6.1.9). Catalysed by aspartate aminotransferase: aspB3 (Abu_0925); histidinol-phosphate aminotransferase: hisC (Abu_2138).

This pathway is Tyrosine metabolism - Aliarcobacter butzleri RM4018.
KEGG pathway abu00350
Class: Metabolism > Amino acid metabolism
